L-arginine biosynthesis in Streptomyces griseoruber

Class: Amino-acid biosynthesis. Proteins placed by automatic annotation (unreviewed entries).

Sub-pathway: N(2)-acetyl-L-ornithine from L-glutamate
Step 1 of 4: amino-acid N-acetyltransferase (EC 2.3.1.1); glutamate N-acetyltransferase (EC 2.3.1.35). Genes: argJ (AQJ64_35445, A0A101SN59)
  L-glutamate + acetyl-CoA = N-acetyl-L-glutamate + CoA + H(+) [RHEA:24292]
  N(2)-acetyl-L-ornithine + L-glutamate = N-acetyl-L-glutamate + L-ornithine [RHEA:15349]
Step 2 of 4: acetylglutamate kinase (EC 2.7.2.8). Genes: argB (AQJ64_35450, A0A101SML6), argB (AQJ64_32925, A0A117R977)
  N-acetyl-L-glutamate + ATP = N-acetyl-L-glutamyl 5-phosphate + ADP [RHEA:14629]
Step 3 of 4: N-acetyl-gamma-glutamyl-phosphate reductase (EC 1.2.1.38). Genes: argC (AQJ64_35440, A0A101SMW5)
  N-acetyl-L-glutamate 5-semialdehyde + phosphate + NADP(+) = N-acetyl-L-glutamyl 5-phosphate + NADPH + H(+) [RHEA:21588]
Step 4 of 4: acetylornithine transaminase (EC 2.6.1.11). Genes: argD (AQJ64_35455, A0A101SMT9)
  N(2)-acetyl-L-ornithine + 2-oxoglutarate = N-acetyl-L-glutamate 5-semialdehyde + L-glutamate [RHEA:18049]

Sub-pathway: carbamoyl phosphate from bicarbonate
Step 1 of 1: carbamoyl-phosphate synthase (glutamine-hydrolyzing) (EC 6.3.5.5). Genes: carA (AQJ64_36005, A0A101SNA7)
  hydrogencarbonate + L-glutamine + 2 ATP + H2O = carbamoyl phosphate + L-glutamate + 2 ADP + phosphate + 2 H(+) [RHEA:18633]
  L-glutamine + H2O = L-glutamate + NH4(+) [RHEA:15889]
Step 1 of 1: carbamoyl-phosphate synthase (glutamine-hydrolyzing) (EC 6.3.5.5); carbamoyl-phosphate synthase (ammonia) (EC 6.3.4.16). Genes: carB (AQJ64_36010, A0A101SMS1)
  hydrogencarbonate + L-glutamine + 2 ATP + H2O = carbamoyl phosphate + L-glutamate + 2 ADP + phosphate + 2 H(+) [RHEA:18633]
  hydrogencarbonate + NH4(+) + 2 ATP = carbamoyl phosphate + 2 ADP + phosphate + 2 H(+) [RHEA:18029]

Sub-pathway: L-arginine from L-ornithine and carbamoyl phosphate
Step 2 of 3: argininosuccinate synthase (EC 6.3.4.5). Genes: argG (AQJ64_40855, A0A101SKQ5)
  L-citrulline + L-aspartate + ATP = 2-(N(omega)-L-arginino)succinate + AMP + diphosphate + H(+) [RHEA:10932]
Step 3 of 3: argininosuccinate lyase (EC 4.3.2.1). Genes: argH (AQJ64_35515, A0A101SMX5)
  2-(N(omega)-L-arginino)succinate = fumarate + L-arginine [RHEA:24020]

Not placed at a step:
Other members. Genes: argR (AQJ64_35460, A0A117R8G9)
